Glycerophospholipid metabolism - Alteromonas naphthalenivorans
KEGG pathway alt00564
Organism: Alteromonas naphthalenivorans (Prokaryotes > Bacteria > other Gammaproteobacteria > Alteromonas)
Genes are placed on KEGG's reference pathway by orthology. The organism may not use every step.
Class: Metabolism > Lipid metabolism

Phosphatidylethanolamine (PE) biosynthesis, PA => PS => PE (module M00093, complete in this genome):
1. Phosphatidate => CDP-diacylglycerol. CTP + Phosphatidate <=> Diphosphate + CDP-diacylglycerol (R01799, EC 2.7.7.41). Catalysed by phosphatidate cytidylyltransferase: ambt_13680.
2. CDP-diacylglycerol => Phosphatidylserine. CDP-diacylglycerol + L-Serine <=> CMP + Phosphatidylserine (R01800, EC 2.7.8.8). Catalysed by CDP-diacylglycerol---serine O-phosphatidyltransferase: ambt_04490.
3. Phosphatidylserine => Phosphatidylethanolamine. Phosphatidylserine <=> Phosphatidylethanolamine + CO2 (R02055, EC 4.1.1.65). Catalysed by phosphatidylserine decarboxylase: psd (ambt_15975).

Further reactions:
* Phosphatidylcholine => Phosphatidate. Phosphatidylcholine + H2O <=> Phosphatidate + Choline (R01310, EC 3.1.4.4). Catalysed by phospholipase D1/2: ambt_00880.
* 1,2-Diacyl-sn-glycerol => Phosphatidate. ATP + 1,2-Diacyl-sn-glycerol <=> ADP + Phosphatidate (R02240, EC 2.7.1.107). Catalysed by diacylglycerol kinase (ATP): ambt_08190.
* Phosphatidylcholine => 1-Acyl-sn-glycero-3-phosphocholine. Phosphatidylcholine + H2O <=> 1-Acyl-sn-glycero-3-phosphocholine + Fatty acid (R01315, EC 3.1.1.4). Catalysed by phospholipase A1/A2: ambt_18045, ambt_04025; TAG lipase / steryl ester hydrolase / phospholipase A2 / LPA acyltransferase: ambt_04840.
* Phosphatidylcholine => 2-Acyl-sn-glycero-3-phosphocholine. Phosphatidylcholine + H2O <=> 2-Acyl-sn-glycero-3-phosphocholine + Fatty acid (R01316, EC 3.1.1.32). Catalysed by phospholipase A1/A2: ambt_18045, ambt_04025.
* sn-Glycero-3-phosphocholine => sn-Glycerol 3-phosphate + Choline. sn-Glycero-3-phosphocholine + H2O <=> Choline + sn-Glycerol 3-phosphate (R01030, EC 3.1.4.46). Catalysed by glycerophosphoryl diester phosphodiesterase: ambt_15985, ambt_12585.
* sn-Glycerol 3-phosphate <=> Glycerone phosphate. sn-Glycerol 3-phosphate + NAD+ <=> Glycerone phosphate + NADH + H+ (R00842, EC 1.1.1.94). Catalysed by glycerol-3-phosphate dehydrogenase (NAD(P)+): ambt_16025.
* 1-Acyl-sn-glycerol 3-phosphate => Phosphatidate. Phosphatidate + CoA <=> 1-Acyl-sn-glycerol 3-phosphate + Acyl-CoA (R02241, EC 2.3.1.51). Catalysed by 1-acyl-sn-glycerol-3-phosphate acyltransferase: ambt_01460; TAG lipase / steryl ester hydrolase / phospholipase A2 / LPA acyltransferase: ambt_04840.
* sn-Glycerol 3-phosphate <=> Glycerone phosphate. sn-Glycerol 3-phosphate + NADP+ <=> Glycerone phosphate + NADPH + H+ (R00844, EC 1.1.1.94). Catalysed by glycerol-3-phosphate dehydrogenase (NAD(P)+): ambt_16025.
* sn-Glycerol 3-phosphate <=> Glycerone phosphate. sn-Glycerol 3-phosphate + FAD <=> Glycerone phosphate + FADH2 (R00848, EC 1.1.5.3). Catalysed by glycerol-3-phosphate dehydrogenase: glpD (ambt_17245).
* sn-Glycerol 3-phosphate => 1-Acyl-sn-glycerol 3-phosphate. sn-Glycerol 3-phosphate + Acyl-CoA <=> 1-Acyl-sn-glycerol 3-phosphate + CoA (R00851, EC 2.3.1.15). Catalysed by glycerol-3-phosphate O-acyltransferase: ambt_21765.
* sn-Glycerol 3-phosphate => CDP-glycerol. CTP + sn-Glycerol 3-phosphate <=> Diphosphate + CDP-glycerol (R00856, EC 2.7.7.39). Catalysed by glycerol-3-phosphate cytidylyltransferase: ambt_18730.
* sn-Glycerol 3-phosphate => 1-Acyl-sn-glycerol 3-phosphate. Acyl phosphate + sn-Glycerol 3-phosphate <=> 1-Acyl-sn-glycerol 3-phosphate + Orthophosphate (R12241, EC 2.3.1.275). Catalysed by acyl phosphate:glycerol-3-phosphate acyltransferase: ambt_14985.
* Phosphatidylserine => 2-Acyl-sn-glycero-3-phosphoserine. Phosphatidylserine + H2O <=> 2-Acyl-sn-glycero-3-phosphoserine + Fatty acid (R04034, EC 3.1.1.32). Catalysed by phospholipase A1/A2: ambt_18045, ambt_04025.
* Phosphatidylethanolamine => Phosphatidate. Phosphatidylethanolamine + H2O <=> Ethanolamine + Phosphatidate (R02051, EC 3.1.4.4). Catalysed by phospholipase D1/2: ambt_00880.
* Phosphatidylethanolamine => 1-Acyl-sn-glycero-3-phosphoethanolamine. Phosphatidylethanolamine + H2O <=> 1-Acyl-sn-glycero-3-phosphoethanolamine + Fatty acid (R02053, EC 3.1.1.4). Catalysed by phospholipase A1/A2: ambt_18045, ambt_04025; TAG lipase / steryl ester hydrolase / phospholipase A2 / LPA acyltransferase: ambt_04840.
* sn-Glycero-3-phosphoethanolamine => Ethanolamine + sn-Glycerol 3-phosphate. sn-Glycero-3-phosphoethanolamine + H2O <=> Ethanolamine + sn-Glycerol 3-phosphate (R01470, EC 3.1.4.46). Catalysed by glycerophosphoryl diester phosphodiesterase: ambt_15985, ambt_12585.
* Phosphatidylethanolamine => 2-Acyl-sn-glycero-3-phosphoethanolamine. Phosphatidylethanolamine + H2O <=> 2-Acyl-sn-glycero-3-phosphoethanolamine + Fatty acid (R02054, EC 3.1.1.32). Catalysed by phospholipase A1/A2: ambt_18045, ambt_04025.
* CDP-diacylglycerol => Phosphatidylglycerophosphate. CDP-diacylglycerol + sn-Glycerol 3-phosphate <=> CMP + Phosphatidylglycerophosphate (R01801, EC 2.7.8.5). Catalysed by CDP-diacylglycerol---glycerol-3-phosphate 3-phosphatidyltransferase: ambt_08330.
* Phosphatidylglycerophosphate => Phosphatidylglycerol. Phosphatidylglycerophosphate + H2O <=> Phosphatidylglycerol + Orthophosphate (R02029, EC 3.1.3.27). Catalysed by phosphatidylglycerophosphatase A: ambt_04385; phosphatidylglycerophosphatase C: ambt_09745.

Other genes on the map:
* ambt_16035: lysophospholipase L2 [K01048; EC 3.1.1.5]

Modules complete in this genome:
* Phosphatidylethanolamine (PE) biosynthesis, PA => PS => PE (M00093)
